O-Antigen nucleotide sugar biosynthesis - Streptomyces lincolnensis
KEGG pathway sls00541
Organism: Streptomyces lincolnensis (Prokaryotes > Bacteria > Actinomycetota > Streptomyces)
Derived from the reference map by orthology, which does not show that the pathway is active here.
Class: Metabolism > Glycan biosynthesis and metabolism

The O-antigen is a repetitive glycan polymer with a repeat unit of two to six sugar residues, and comprises the outermost and immunogenic domain of the lipopolysaccharide (map00540). Most of the sugar residues are derived from nucleotide sugars and the genes for their biosynthesis seem to be well conserved among Gram-negative bacterial species. They include UDP-sugars synthesized from Glc-1P via UDP-Glc or from GlcNAc-1P via UDP-GlcNAc, GDP-sugars synthesized from Fru-6P via GDP-Man, and dTDP-sugars and CDP-sugars synthesized from Glc-1P via dTDP-Glc and CDP-Glc, respectively. CMP-sugars are also synthesized from UDP-GlcNAc. The O-antigen nucleotide sugar biosynthesis genes often form gene clusters with glycosyltransferase genes and other processing genes such as for translocation and polymerization.

dTDP-L-Rha biosynthesis, Glc-1P => dTDP-L-Rha (module M00793, complete in this genome)
(1) D-Glucose 1-phosphate => dTDP-glucose. dTTP + D-Glucose 1-phosphate <=> Diphosphate + dTDP-glucose (R02328, EC 2.7.7.24). Catalysed by glucose-1-phosphate thymidylyltransferase: SLINC_2999, SLINC_7748.
(2) dTDP-glucose => dTDP-4-oxo-6-deoxy-D-glucose. dTDP-glucose <=> dTDP-4-oxo-6-deoxy-D-glucose + H2O (R06513, EC 4.2.1.46). Catalysed by dTDP-glucose 4,6-dehydratase: SLINC_0555, SLINC_2998, SLINC_7749.
(3) dTDP-4-oxo-6-deoxy-D-glucose <=> dTDP-4-dehydro-beta-L-rhamnose (R06514, EC 5.1.3.13). Catalysed by dTDP-4-dehydrorhamnose 3,5-epimerase: SLINC_2995, SLINC_8158.
(4) dTDP-4-dehydro-beta-L-rhamnose => dTDP-L-rhamnose. dTDP-L-rhamnose + NADP+ <=> dTDP-4-dehydro-beta-L-rhamnose + NADPH + H+ (R02777, EC 1.1.1.133). Catalysed by dTDP-4-dehydrorhamnose reductase: SLINC_2997.

GDP-DDmanHep biosynthesis, sedoheptulose-7P => GDP-DDmanHep (module M01028, partly present)
(1) Sedoheptulose 7-phosphate <=> D-glycero-alpha-D-manno-Heptose 7-phosphate (R09769, EC 5.3.1.28). Catalysed by D-sedoheptulose 7-phosphate isomerase: SLINC_0246.
(2) D-glycero-alpha-D-manno-Heptose 7-phosphate => D-glycero-alpha-D-manno-Heptose 1,7-bisphosphate. D-glycero-alpha-D-manno-Heptose 7-phosphate + ATP <=> D-glycero-alpha-D-manno-Heptose 1,7-bisphosphate + ADP (R09770, EC 2.7.1.168). Catalysed by D-glycero-alpha-D-manno-heptose-7-phosphate kinase: SLINC_0247.
(3) D-glycero-alpha-D-manno-Heptose 1,7-bisphosphate => D-glycero-alpha-D-manno-Heptose 1-phosphate. D-glycero-alpha-D-manno-Heptose 1,7-bisphosphate + H2O <=> D-glycero-alpha-D-manno-Heptose 1-phosphate + Orthophosphate (R09771, EC 3.1.3.83). Catalysed by D-glycero-D-manno-heptose 1,7-bisphosphate phosphatase: SLINC_0243, SLINC_6687.
(4) D-glycero-alpha-D-manno-Heptose 1-phosphate => GDP-D-glycero-alpha-D-manno-heptose. Reaction R09772. No gene is listed for this step.

Further reactions
  UDP-glucose => UDP-glucuronate. UDP-glucose + H2O + 2 NAD+ <=> UDP-glucuronate + 2 NADH + 2 H+ (R00286, EC 1.1.1.22). Catalysed by UDPglucose 6-dehydrogenase: SLINC_0244, SLINC_0554, SLINC_3459.
  N-Acetyl-D-mannosamine 6-phosphate <=> N-Acetylneuraminate 9-phosphate. N-Acetylneuraminate 9-phosphate + Orthophosphate <=> N-Acetyl-D-mannosamine 6-phosphate + Phosphoenolpyruvate + H2O (R04435, EC 2.5.1.56). Catalysed by N-acetylneuraminate synthase: SLINC_5269.
  Sedoheptulose 7-phosphate <=> D-glycero-beta-D-manno-Heptose 7-phosphate (R05645, EC 5.3.1.28). Catalysed by D-sedoheptulose 7-phosphate isomerase: SLINC_0246.
  D-glycero-beta-D-manno-Heptose 1,7-bisphosphate => D-glycero-beta-D-manno-Heptose 1-phosphate. D-glycero-beta-D-manno-Heptose 1,7-bisphosphate + H2O <=> D-glycero-beta-D-manno-Heptose 1-phosphate + Orthophosphate (R05647, EC 3.1.3.82). Catalysed by D-glycero-D-manno-heptose 1,7-bisphosphate phosphatase: SLINC_0243, SLINC_6687.
  D-Glucose 1-phosphate <=> CDP-glucose. CTP + D-Glucose 1-phosphate <=> Diphosphate + CDP-glucose (R00956, EC 2.7.7.33). Catalysed by glucose-1-phosphate cytidylyltransferase: SLINC_8151.
  UDP-N-acetyl-alpha-D-glucosamine => UDP-N-acetyl-2-amino-2-deoxy-D-glucuronate. UDP-N-acetyl-alpha-D-glucosamine + 2 NAD+ + H2O <=> UDP-N-acetyl-2-amino-2-deoxy-D-glucuronate + 2 NADH + 2 H+ (R00421, EC 1.1.1.136). Catalysed by UDP-N-acetyl-D-glucosamine dehydrogenase: SLINC_5138, SLINC_6402.
  N-Acetyl-D-mannosamine => N-Acetylneuraminate. N-Acetylneuraminate + Orthophosphate <=> N-Acetyl-D-mannosamine + Phosphoenolpyruvate + H2O (R01804, EC 2.5.1.56). Catalysed by N-acetylneuraminate synthase: SLINC_5269.
  D-Mannose 1-phosphate <=> GDP-mannose. GTP + D-Mannose 1-phosphate <=> Diphosphate + GDP-mannose (R00885, EC 2.7.7.13). Catalysed by mannose-1-phosphate guanylyltransferase: SLINC_3444; mannose-1-phosphate guanylyltransferase / phosphomannomutase: SLINC_1569.
  D-Glucose 1-phosphate <=> UDP-glucose. UTP + D-Glucose 1-phosphate <=> Diphosphate + UDP-glucose (R00289, EC 2.7.7.9). Catalysed by UTP--glucose-1-phosphate uridylyltransferase: SLINC_1504, SLINC_3614, SLINC_7534.
  N-Acetyl-alpha-D-glucosamine 1-phosphate => UDP-N-acetyl-alpha-D-glucosamine. UTP + N-Acetyl-alpha-D-glucosamine 1-phosphate <=> Diphosphate + UDP-N-acetyl-alpha-D-glucosamine (R00416, EC 2.7.7.23). Catalysed by bifunctional UDP-N-acetylglucosamine pyrophosphorylase / glucosamine-1-phosphate N-acetyltransferase: SLINC_3543.

Compounds on the reference map, across all species
UDP-glucose; UDP-N-acetyl-alpha-D-glucosamine; UDP-alpha-D-galactose; D-Fructose 6-phosphate; GDP-mannose; D-Glucose 1-phosphate; CMP-N-acetylneuraminate; UDP-glucuronate; UDP-N-acetyl-D-galactosamine; N-Acetylneuraminate; D-Mannose 6-phosphate; GDP-L-fucose; CDP-glucose; UDP-D-galacturonate; D-Mannose 1-phosphate; N-Acetyl-D-mannosamine; dTDP-4-dehydro-beta-L-rhamnose; dTDP-glucose; UDP-N-acetyl-D-mannosamine; CDP-4-dehydro-6-deoxy-D-glucose; GDP-4-dehydro-6-deoxy-D-mannose; CDP-abequose; UDP-L-iduronate; GDP-6-deoxy-D-talose; GDP-6-deoxy-D-mannose; dTDP-6-deoxy-beta-L-talose; dTDP-L-rhamnose; CDP-3,6-dideoxy-D-glucose; CDP-3,6-dideoxy-D-mannose; UDP-alpha-D-galactofuranose; dTDP-4-amino-4,6-dideoxy-D-glucose; CDP-4-dehydro-3,6-dideoxy-D-glucose; dTDP-4-amino-4,6-dideoxy-D-galactose; N-Acetyl-alpha-D-glucosamine 1-phosphate; UDP-N-acetyl-2-amino-2-deoxy-D-glucuronate; UDP-2-acetamido-4-dehydro-2,6-dideoxyglucose; UDP-2-acetamido-4-amino-2,4,6-trideoxy-alpha-D-glucose; dTDP-4-acetamido-4,6-dideoxy-D-glucose; UDP-N-acetyl-D-mannosaminouronate; dTDP-D-fucose; dTDP-4-oxo-6-deoxy-D-glucose; dTDP-3-oxo-6-deoxy-D-glucose; dTDP-3-amino-3,6-dideoxy-D-glucose; UDP-N-acetyl-D-galactosaminuronic acid; CDP-4-dehydro-3,6-dideoxy-D-glucose epimer; CDP-ascarylose; UDP-2,3-diacetamido-2,3-dideoxy-alpha-D-glucuronate; UDP-2,3-diacetamido-2,3-dideoxy-alpha-D-mannuronate; UDP-2-acetamido-2,6-dideoxy-beta-L-arabino-hexos-4-ulose; dTDP-3-amino-3,6-dideoxy-alpha-D-galactopyranose; dTDP-3-dehydro-6-deoxy-alpha-D-galactopyranose; UDP-4-amino-4,6-dideoxy-N-acetyl-beta-L-altrosamine; UDP-2,4-bis(acetamido)-2,4,6-trideoxy-beta-L-altropyranose; 2,4-Bis(acetamido)-2,4,6-trideoxy-beta-L-altropyranose; Pseudaminic acid; CMP-pseudaminic acid; dTDP-3-acetamido-3,6-dideoxy-alpha-D-galactopyranose; UDP-2-acetamido-3-amino-2,3-dideoxy-alpha-D-glucuronate; UDP-2-acetamido-2-deoxy-alpha-D-ribo-hex-3-uluronate; dTDP-4-acetamido-4,6-dideoxy-alpha-D-galactose; GDP-4-dehydro-3,6-dideoxy-alpha-D-mannose; GDP-beta-L-colitose; GDP-4-amino-4,6-dideoxy-alpha-D-mannose; GDP-4-acetamido-4,6-dideoxy-alpha-D-mannose; dTDP-alpha-D-fucofuranose; UDP-2-acetamido-2,6-dideoxy-beta-L-talose; UDP-2-acetamido-2,6-dideoxy-beta-L-lyxo-4-hexulose; UDP-N-acetyl-beta-L-fucosamine; UDP-2-acetamido-2-deoxy-alpha-D-galacturonamide; UDP-2,3-dideoxy-2-acetamido-3-acetamidino-alpha-D-mannuronic acid; UDP-2-acetamido-4-(D-alanylamino)-2,4,6-trideoxy-alpha-D-glucopyranose; UDP-2-acetamido-4-(D-alanylamino)-2,4,6-trideoxy-alpha-D-mannopyranose; 2-Acetamido-4-(D-alanylamino)-2,4,6-trideoxy-D-mannopyranose; 5-N-Acetyl-7-N-(D-alanyl)-legionaminic acid; CMP-5-N-acetyl-7-N-(D-alanyl)-legionaminic acid; UDP-2,4-diacetamido-2,4,6-trideoxy-beta-L-idose; UDP-2,4-diacetamido-2,4,6-trideoxy-beta-L-gulose; 2,4-Diacetamido-2,4,6-trideoxy-beta-L-gulose; 5,7-Diacetamido-3,5,7,9-tetradeoxy-L-glycero-D-galacto-non-2-ulosonic acid; CMP-5,7-diacetamido-3,5,7,9-tetradeoxy-L-glycero-D-galacto-non-2-ulosonic acid; dTDP-3-acetamido-3,6-dideoxy-alpha-D-glucose; UDP-2-acetamido-2,6-dideoxy-beta-L-mannose; UDP-2-acetamido-2,6-dideoxy-beta-L-glucose; UDP-2-acetamido-2,6-dideoxy-alpha-D-galactose; UDP-2-acetamido-2,6-dideoxy-alpha-D-glucose; UDP-2,6-dideoxy-2-acetamidino-beta-L-galactose; UDP-4-amino-4,6-dideoxy-N-acetyl-beta-L-idosamine; GDP-N-formyl-alpha-D-perosamine; UDP-2-acetamido-4-amino-2,4,6-trideoxy-D-galactose; UDP-2-acetamido-2-deoxy-L-altruronic acid

Modules complete in this genome
  dTDP-L-Rha biosynthesis, Glc-1P => dTDP-L-Rha (M00793)

Related pathways
  Amino sugar and nucleotide sugar metabolism
